EMBL GEMs Rhodopseudomonas palustris BAL398: Putative Transporters
Organism: Rhodopseudomonas palustris BAL398
6 reactions and 3 genes.
The model file names no subsystems; reactions are grouped by the subsystem or pathway that their identifiers have in BiGG, VMH, KEGG or MetaCyc, so a group may be only a fragment of its pathway.

1. Cyanate transport via proton symport (CYNTt2)
   Cyanate [extracellular space] + H+ [extracellular space] => Cyanate [cytosol] + H+ [cytosol]

2. D-galactarte transport via proton symport, reversible (GALCTt2r)
   D-Galactarate [extracellular space] + H+ [extracellular space] <=> D-Galactarate [cytosol] + H+ [cytosol]

3. 4-aminobutyrate/glutamate antiport (GLUABUTt7)
   4-Aminobutanoate [cytosol] + L-Glutamate [extracellular space] <=> L-Glutamate [cytosol] + 4-Aminobutanoate [extracellular space]
   Genes: WP_044406646.1

4. 3-hydroxycinnamic acid transport via proton symport, reversible (HCINNMt2r)
   3-hydroxycinnamic acid [extracellular space] + H+ [extracellular space] <=> 3-hydroxycinnamic acid [cytosol] + H+ [cytosol]
   Genes: WP_044407876.1

5. 3-(3-hydroxyphenyl)propionate transport via proton symport, reversible (HPPPNt2r)
   3-(3-hydroxy-phenyl)propionate [extracellular space] + H+ [extracellular space] <=> 3-(3-hydroxy-phenyl)propionate [cytosol] + H+ [cytosol]
   Genes: WP_044407876.1

6. 3-phenylpropionate transport via proton symport, reversible (PPPNt2r)
   H+ [extracellular space] + Phenylpropanoate [extracellular space] <=> H+ [cytosol] + Phenylpropanoate [cytosol]
   Genes: WP_044407101.1